Solute transport > channels > AMT family > ammonium transporter (AMT1)
Acer truncatum, MapMan bin assignment (PLAZA 5.0)

Identifier: 24.3.4.1
Parent bin: Solute transport > channels > AMT family

Genes assigned to this bin (5):
Atru.chr3.4229, Atru.chr2.1114, Atru.chr4.1875, Atru.chr2.1116, Atru.chr2.1115
